Lipopolysaccharide biosynthesis in Fusobacterium nucleatum subsp animalis ATCC 51191
Subsystem of AGORA2 Fusobacterium nucleatum subsp animalis ATCC 51191, a genome-scale metabolic model of Fusobacterium nucleatum subsp animalis ATCC 51191, version 2.01. It holds 31 reactions and 15 genes.

1. 3-deoxy-D-manno-octulosonic-acid 8-phosphate synthease, reversible (KDOPSr), EC 2.5.1.55
   D-Arabinose 5-phosphate + H2O + Phosphoenolpyruvate <=> 3-Deoxy-D-manno-octulosonate 8-phosphate + phosphate  (cytosol)
   Genes: Fusobacterium_nucleatum_subsp_animalis_ATCC_51191.fna.RAST.CDS.884

2. 3-deoxy-manno-octulosonate-8-phosphatase (KDOPP), EC 3.1.3.45
   H2O + 3-Deoxy-D-manno-octulosonate 8-phosphate => 3-Deoxy-D-manno-2-octulosonate + phosphate  (cytosol)
   Genes: Fusobacterium_nucleatum_subsp_animalis_ATCC_51191.fna.RAST.CDS.1692

3. 3-deoxy-manno-octulosonate cytidylyltransferase (KDOCT2), EC 2.7.7.38
   CTP + 3-Deoxy-D-manno-2-octulosonate => CMP-3-deoxy-D-manno-octulosonate + Diphosphate  (cytosol)
   Genes: Fusobacterium_nucleatum_subsp_animalis_ATCC_51191.fna.RAST.CDS.2806

4. 3-deoxy-D-manno-octulosonic acid transferase (CDOSKT), EC 2.4.99.13
   CMP-3-deoxy-D-manno-octulosonate + KDO-lipid IV(A) <=> CMP + H+ + KDO(2)-lipid IV(A)  (cytosol)

5. Endotoxin Synthesis (lauroyl transferase) (EDTXS1), EC 2.3.1.-
   Dodecanoyl-ACP (n-C12:0ACP) + KDO(2)-lipid IV(A) => acyl carrier protein + KDO(2)-lipid IV(A) with laurate  (cytosol)
   Genes: Fusobacterium_nucleatum_subsp_animalis_ATCC_51191.fna.RAST.CDS.2716

6. Endotoxin Synthesis (myristoyl transferase) (EDTXS2), EC 2.3.1.-
   KDO(2)-lipid IV(A) with laurate + Myristoyl-ACP (n-C14:0ACP) => acyl carrier protein + KDO(2)-lipid (A)  (cytosol)

7. heptosyltransferase I (LPS core synthesis) (HEPT1), EC 2.4.1.-
   ADP-L-glycero-D-manno-heptose + KDO(2)-lipid (A) => ADP + H+ + heptosyl-kdo2-lipidA  (cytosol)

8. heptosyltransferase II (LPS core synthesis) (HEPT2), EC 2.4.1.-
   ADP-L-glycero-D-manno-heptose + heptosyl-kdo2-lipidA => ADP + H+ + heptosyl-heptosyl-kdo2-lipidA  (cytosol)
   Genes: Fusobacterium_nucleatum_subsp_animalis_ATCC_51191.fna.RAST.CDS.972 or Fusobacterium_nucleatum_subsp_animalis_ATCC_51191.fna.RAST.CDS.977 or Fusobacterium_nucleatum_subsp_animalis_ATCC_51191.fna.RAST.CDS.973

9. LPS heptose kinase I (LPS core synthesis) (HEPK1), EC 2.7.1.166
   ATP + heptosyl-heptosyl-kdo2-lipidA => ADP + H+ + phospho-heptosyl-heptosyl-kdo2-lipidA  (cytosol)

10. heptosyltransferase III (LPS core synthesis) (HEPT3), EC 2.4.1.-
   ADP-L-glycero-D-manno-heptose + phospho-heptosyl-heptosyl-kdo2-lipidA => ADP + H+ + heptosyl-phospho-heptosyl-heptosyl-kdo2-lipidA  (cytosol)

11. LPS heptose kinase II (LPS core synthesis) (HEPK2), EC 2.7.1.167
   ATP + heptosyl-phospho-heptosyl-heptosyl-kdo2-lipidA => ADP + H+ + phospho-heptosyl-phospho-heptosyl-heptosyl-kdo2-lipidA  (cytosol)
   Genes: Fusobacterium_nucleatum_subsp_animalis_ATCC_51191.fna.RAST.CDS.2591 or Fusobacterium_nucleatum_subsp_animalis_ATCC_51191.fna.RAST.CDS.974

12. 3-deoxy-D-manno-octulosonic acid transferase III (LPS core biosynthesis) (MOAT3C), EC 2.4.99.12
   CMP-3-deoxy-D-manno-octulosonate + phospho-heptosyl-phospho-heptosyl-heptosyl-kdo2-lipidA => CMP + H+ + kdo-phospho-heptosyl-phospho-heptosyl-heptosyl-kdo2-lipidA  (cytosol)

13. rhamnosyltransferase I (LPS core biosynthesis) (RHAT1), EC 2.4.1.-
   dTDP-L-rhamnose + kdo-phospho-heptosyl-phospho-heptosyl-heptosyl-kdo2-lipidA => dTDP + H+ + inner core oligosaccharide lipid A (E coli)  (cytosol)

14. glucosyltransferase I (LPS core synthesis) (GLCTR1), EC 2.4.1.-
   inner core oligosaccharide lipid A (E coli) + UDPglucose => glucosyl-inner core oligosaccharide lipid A + H+ + UDP  (cytosol)

15. galactosyltransferase I (LPS core synthesis) (GALT1), EC 2.4.1.-
   glucosyl-inner core oligosaccharide lipid A + UDPglucose => galactosyl-glucosyl-inner core oligosaccharide lipid A + H+ + UDP  (cytosol)

16. glucosyltransferase II (LPS core synthesis) (GLCTR2), EC 2.4.1.-
   galactosyl-glucosyl-inner core oligosaccharide lipid A + UDPglucose => glucosyl-galactosyl-glucosyl-inner core oligosaccharide lipid A + H+ + UDP  (cytosol)

17. glucosyltransferase III (LPS core synthesis) (GLCTR3), EC 2.4.1.-
   glucosyl-galactosyl-glucosyl-inner core oligosaccharide lipid A + UDPglucose => glucosyl-glucosyl-galactosyl-glucosyl-inner core oligosaccharide lipid A + H+ + UDP  (cytosol)

18. heptosyltransferase IV (LPS core synthesis) (HEPT4), EC 2.4.1.56
   ADP-L-glycero-D-manno-heptose + glucosyl-glucosyl-galactosyl-glucosyl-inner core oligosaccharide lipid A => ADP + core oligosaccharide lipid A + H+  (cytosol)

19. 3-deoxy-D-manno-octulosonic acid transferase (MOAT), EC 2.4.99.12
   CMP-3-deoxy-D-manno-octulosonate + 2,3,23-Tetrakis(beta-hydroxymyristoyl)-D-glucosaminyl-1,6-beta-D-glucosamine 1,4-bisphosphate => CMP + H+ + KDO-lipid IV(A)  (cytosol)

20. 3-Deoxy-D-manno-octulosonate synthase (KDOS), EC 4.1.2.23
   D-Arabinose + Pyruvate => 3-Deoxy-D-manno-2-octulosonate  (cytosol)

21. sedoheptulose 7-phosphate isomerase (reversible) (S7PIr), EC 5.3.1.-
   Sedoheptulose 7-phosphate <=> D-Glycero-D-manno-heptose 7-phosphate  (cytosol)

22. D-glycero-D-manno-heptose 7-phosphate kinase (GMHEPK), EC 2.7.1.167, 2.7.7.70
   ATP + D-Glycero-D-manno-heptose 7-phosphate => ADP + D-Glycero-D-manno-heptose 1,7-bisphosphate + H+  (cytosol)

23. D-glycero-D-manno-heptose 1,7-bisphosphate phosphatase (GMHEPPA), EC 3.1.3.82, 3.1.3.83
   D-Glycero-D-manno-heptose 1,7-bisphosphate + H2O => D-Glycero-D-manno-heptose 1-phosphate + phosphate  (cytosol)

24. D-glycero-D-manno-hepose 1-phosphate adenyltransferase (GMHEPAT), EC 2.7.1.167, 2.7.7.70
   ATP + D-Glycero-D-manno-heptose 1-phosphate + H+ => ADP-D-glycero-D-manno-heptose + Diphosphate  (cytosol)

25. ADP-D-glycero-D-manno-heptose epimerase (AGMHE), EC 5.1.3.20
   ADP-D-glycero-D-manno-heptose => ADP-L-glycero-D-manno-heptose  (cytosol)
   Genes: Fusobacterium_nucleatum_subsp_animalis_ATCC_51191.fna.RAST.CDS.1436

26. dTDP-4-dehydrorhamnose reductase, reversible (TDPDRRr), EC 1.1.1.133
   dTDP-4-dehydro-6-deoxy-L-mannose(2-) + H+ + NADPH <=> dTDP-L-rhamnose + NADP+  (cytosol)
   Genes: Fusobacterium_nucleatum_subsp_animalis_ATCC_51191.fna.RAST.CDS.2186

27. UDP-3-O-acetylglucosamine deacetylase (UHGADA), EC 3.5.1.108
   H2O + UDP-3-O-(3-hydroxytetradecanoyl)-N-acetylglucosamine => Acetate + UDP-3-O-(3-hydroxytetradecanoyl)-D-glucosamine  (cytosol)
   Genes: Fusobacterium_nucleatum_subsp_animalis_ATCC_51191.fna.RAST.CDS.1617

28. UDP-3-O-(3-hydroxymyristoyl)glucosamine acyltransferase (U23GAAT), EC 2.3.1.191
   (R)-3-Hydroxytetradecanoyl-[acyl-carrier protein] + UDP-3-O-(3-hydroxytetradecanoyl)-D-glucosamine => acyl carrier protein + H+ + UDP-2,3-bis(3-hydroxytetradecanoyl)glucosamine  (cytosol)
   Genes: Fusobacterium_nucleatum_subsp_animalis_ATCC_51191.fna.RAST.CDS.829

29. Lipid A disaccaride synthase (LPADSS), EC 2.4.1.182
   2,3-Bis(3-hydroxytetradecanoyl)-beta-D-glucosaminyl 1-phosphate + UDP-2,3-bis(3-hydroxytetradecanoyl)glucosamine => H+ + Lipid A Disaccharide + UDP  (cytosol)
   Genes: Fusobacterium_nucleatum_subsp_animalis_ATCC_51191.fna.RAST.CDS.2240

30. Tetraacyldisaccharide 4kinase (TDSK), EC 2.7.1.130
   ATP + Lipid A Disaccharide => ADP + H+ + 2,3,23-Tetrakis(beta-hydroxymyristoyl)-D-glucosaminyl-1,6-beta-D-glucosamine 1,4-bisphosphate  (cytosol)
   Genes: Fusobacterium_nucleatum_subsp_animalis_ATCC_51191.fna.RAST.CDS.581

31. UDP-sugar hydrolase (USHD), EC 3.6.1.45
   H2O + UDP-2,3-bis(3-hydroxytetradecanoyl)glucosamine => 2 H+ + 2,3-Bis(3-hydroxytetradecanoyl)-beta-D-glucosaminyl 1-phosphate + UMP  (cytosol)